Coenzyme metabolism > chlorophyll metabolism > chlorophyll biosynthesis > magnesium-chelatase complex
Durio zibethinus, MapMan bin assignment (PLAZA 5.0)

Identifier: 7.13.1.1
Parent bin: Coenzyme metabolism > chlorophyll metabolism > chlorophyll biosynthesis
Child terms with annotated genes: Coenzyme metabolism > chlorophyll metabolism > chlorophyll biosynthesis > magnesium-chelatase complex > component CHLD (1); Coenzyme metabolism > chlorophyll metabolism > chlorophyll biosynthesis > magnesium-chelatase complex > component CHLH (2); Coenzyme metabolism > chlorophyll metabolism > chlorophyll biosynthesis > magnesium-chelatase complex > component CHLI (1); Coenzyme metabolism > chlorophyll metabolism > chlorophyll biosynthesis > magnesium-chelatase complex > accessory component GUN4 (2)

Coenzyme metabolism > chlorophyll metabolism > chlorophyll biosynthesis > magnesium-chelatase complex > component CHLD (1):
Duzib150G1307

Coenzyme metabolism > chlorophyll metabolism > chlorophyll biosynthesis > magnesium-chelatase complex > component CHLH (2):
- Duzib128G0418
- Duzib093G0142

Coenzyme metabolism > chlorophyll metabolism > chlorophyll biosynthesis > magnesium-chelatase complex > component CHLI (1):
- Duzib192G0898

Coenzyme metabolism > chlorophyll metabolism > chlorophyll biosynthesis > magnesium-chelatase complex > accessory component GUN4 (2):
- Duzib151G0383
- Duzib212G0569
